Organism: Oryza sativa Kitaake
Source: MapMan bin assignment (PLAZA 5.0)

Scaffold component APC2 (1):
OsKitaake04g175000

Component APC10 (1):
OsKitaake05g276300

Component APC11 (2):
OsKitaake07g112500, OsKitaake03g148500

MapMan bin: Cell cycle organisation > mitosis and meiosis > metaphase to anaphase transition > Anaphase-Promoting Complex/Cyclosome (APC/C)-dependent ubiquitination > APC/C E3 ubiquitin protein ligase complex > catalytic core subcomplex
Identifier: 13.3.3.1.1.3
Parent bin: Cell cycle organisation > mitosis and meiosis > metaphase to anaphase transition > Anaphase-Promoting Complex/Cyclosome (APC/C)-dependent ubiquitination > APC/C E3 ubiquitin protein ligase complex
Child terms with annotated genes: Cell cycle organisation > mitosis and meiosis > metaphase to anaphase transition > Anaphase-Promoting Complex/Cyclosome (APC/C)-dependent ubiquitination > APC/C E3 ubiquitin protein ligase complex > catalytic core subcomplex > scaffold component APC2 (1); Cell cycle organisation > mitosis and meiosis > metaphase to anaphase transition > Anaphase-Promoting Complex/Cyclosome (APC/C)-dependent ubiquitination > APC/C E3 ubiquitin protein ligase complex > catalytic core subcomplex > component APC10 (1); Cell cycle organisation > mitosis and meiosis > metaphase to anaphase transition > Anaphase-Promoting Complex/Cyclosome (APC/C)-dependent ubiquitination > APC/C E3 ubiquitin protein ligase complex > catalytic core subcomplex > component APC11 (2)
